# 676717430 targets

Organism: Sisymbrium irio
Source: PlantRegMap
Method: promoter scan with the factor's binding motif, no further support

Genes with the motif in their promoter (665):
676780440, 676730492, 676775790, 676721654, 676732288, 676793662, 676726038, 676717710, 676699914, 676751958, 676724388, 676714196, 676783600, 676724032, 676703936, 676706398, 676776266, 676721650, 676724202, 676768508, 676792036, 676728070, 676769218, 676766208, 676779624,
676767598, 676752730, 676772176, 676734202, 676709184, 676769828, 676712456, 676698722, 676710468, 676789826, 676740764, 676712768, 676769196, 676788070, 676756756, 676713744, 676782192, 676763278, 676720206, 676759682, 676707512, 676706788, 676736336, 676788570, 676772802,
676780844, 676728016, 676716662, 676778984, 676779626, 676698044, 676768128, 676720126, 676791370, 676742466, 676715424, 676757910, 676778356, 676729922, 676716774, 676747452, 676745270, 676772752, 676751174, 676708262, 676752476, 676766268, 676786604, 676748484, 676709442,
676790814, 676743502, 676746178, 676704604, 676717380, 676719974, 676697392, 676716696, 676793336, 676788186, 676700396, 676776476, 676794076, 676727878, 676702064, 676783036, 676707514, 676776478, 676762684, 676724882, 676763384, 676710636, 676713336, 676758126, 676751888,
676739014, 676751582, 676758708, 676785466, 676745266, 676709538, 676735784, 676705956, 676707070, 676696802, 676777072, 676778404, 676776680, 676763490, 676696068, 676705288, 676771290, 676761124, 676756992, 676724452, 676767742, 676764160, 676740154, 676698532, 676736114,
676783218, 676755260, 676706416, 676775040, 676764132, 676707516, 676719450, 676703170, 676794970, 676764122, 676776210, 676703048, 676763658, 676728164, 676704610, 676706718, 676728158, 676772586, 676787562, 676699618, 676753842, 676788598, 676792564, 676734696, 676711104,
676756042, 676736272, 676703564, 676787734, 676720518, 676697726, 676739974, 676736138, 676745050, 676735252, 676725708, 676742066, 676738964, 676752298, 676767682, 676706664, 676744414, 676730774, 676715322, 676763150, 676783546, 676708046, 676779434, 676790060, 676742710,
676744382, 676766768, 676714194, 676757838, 676789272, 676777982, 676752164, 676741520, 676780656, 676756644, 676764162, 676701770, 676700678, 676787268, 676768812, 676732640, 676776206, 676706154, 676751784, 676728812, 676761996, 676792430, 676720160, 676714258, 676758682,
676713672, 676726326, 676701464, 676781178, 676719230, 676696894, 676745496, 676703608, 676709964, 676726600, 676701348, 676766804, 676761784, 676711818, 676773548, 676702216, 676768568, 676776294, 676786434, 676750632, 676779952, 676706458, 676737886, 676713172, 676788408,
676789206, 676726720, 676703934, 676705170, 676750254, 676758946, 676794468, 676790366, 676708898, 676705226, 676746186, 676757828, 676743260, 676706462, 676749794, 676708630, 676739180, 676705142, 676794314, 676710932, 676754732, 676791876, 676705782, 676721560, 676729002,
676717030, 676771684, 676699104, 676729938, 676759906, 676757014, 676749798, 676766784, 676742342, 676779644, 676745194, 676788720, 676752764, 676737766, 676744140, 676726304, 676704528, 676712798, 676777290, 676716822, 676716338, 676729950, 676786026, 676791734, 676750968,
676749124, 676706234, 676719484, 676759580, 676746758, 676777720, 676790000, 676725478, 676773606, 676754532, 676711672, 676791510, 676791558, 676750214, 676779976, 676788778, 676786730, 676768112, 676755424, 676741808, 676759990, 676751886, 676781074, 676730304, 676781762,
676787730, 676702026, 676716780, 676736836, 676709766, 676719402, 676722142, 676757290, 676741828, 676733738, 676703102, 676785858, 676697758, 676762286, 676696868, 676765060, 676716328, 676705472, 676787530, 676716772, 676749458, 676749102, 676699276, 676790918, 676735242,
676738862, 676747108, 676737108, 676740858, 676755446, 676730862, 676779656, 676781716, 676702192, 676745582, 676706940, 676737148, 676793680, 676776468, 676788628, 676787598, 676756508, 676774762, 676788348, 676712466, 676793654, 676702180, 676777080, 676782470, 676773520,
676757856, 676717378, 676767134, 676790794, 676757396, 676777076, 676705988, 676756678, 676745232, 676775324, 676773922, 676785478, 676771966, 676778260, 676706674, 676695666, 676763392, 676768966, 676696034, 676701810, 676705122, 676722328, 676776548, 676709024, 676740782,
676722432, 676703190, 676777370, 676742488, 676763402, 676791516, 676746294, 676785508, 676794900, 676697650, 676780802, 676745482, 676775648, 676698748, 676699244, 676769154, 676700888, 676768042, 676758582, 676776202, 676699658, 676697024, 676715486, 676738424, 676777288,
676701946, 676790952, 676787330, 676743950, 676745948, 676712794, 676770226, 676735098, 676702962, 676700386, 676722784, 676750630, 676727674, 676758672, 676741896, 676741810, 676746630, 676769418, 676779578, 676742904, 676728674, 676756556, 676770532, 676764422, 676712464,
676752332, 676703522, 676736330, 676746708, 676770378, 676770304, 676719850, 676762126, 676771310, 676729554, 676726420, 676706944, 676778162, 676737022, 676722324, 676721940, 676731952, 676777296, 676753380, 676737200, 676763080, 676738510, 676700872, 676716636, 676783910,
676731678, 676759802, 676727466, 676772672, 676777724, 676778502, 676743948, 676733040, 676753618, 676766854, 676762292, 676709802, 676785564, 676783836, 676793792, 676705590, 676745048, 676717106, 676763082, 676794892, 676786638, 676752454, 676712180, 676723900, 676763888,
676727390, 676735010, 676734154, 676704206, 676745982, 676791250, 676777776, 676756436, 676788266, 676732304, 676785260, 676734312, 676707054, 676738490, 676757348, 676782768, 676782160, 676725872, 676743920, 676768420, 676776682, 676773510, 676778884, 676764430, 676722050,
676767148, 676761578, 676791286, 676756734, 676732894, 676709446, 676725710, 676700350, 676717340, 676754076, 676760762, 676781154, 676746080, 676722496, 676712328, 676779910, 676739188, 676783746, 676766908, 676741824, 676791586, 676731960, 676726520, 676776470, 676778914,
676718824, 676730142, 676744788, 676755528, 676700114, 676722378, 676753876, 676778454, 676768994, 676719564, 676718882, 676711924, 676732946, 676774734, 676726740, 676703838, 676704818, 676711904, 676745864, 676704642, 676779508, 676731864, 676737202, 676734716, 676755282,
676761390, 676728556, 676739104, 676730040, 676726198, 676782818, 676728944, 676699174, 676791252, 676779878, 676725270, 676793438, 676778638, 676717926, 676730326, 676794754, 676761686, 676702908, 676743992, 676750476, 676742606, 676768304, 676776842, 676742228, 676776262,
676770430, 676699600, 676750798, 676703680, 676696500, 676779194, 676700288, 676751320, 676794194, 676703926, 676704198, 676736048, 676788008, 676777212, 676789920, 676794470, 676773532, 676768532, 676770782, 676756538, 676731114, 676790816, 676789456, 676791740, 676723992,
676772154, 676741042, 676720300, 676795044, 676793810, 676701682, 676715676, 676781608, 676783622, 676782844, 676747342, 676717094, 676761806, 676698142, 676718424, 676794372, 676759294, 676761350, 676784262, 676702186, 676777348, 676719608, 676790450, 676745106, 676791854,
676738860, 676713528, 676736180, 676721426, 676718724, 676708360, 676771502, 676774858, 676716326, 676778676, 676720388, 676775778, 676734998, 676724154, 676727372, 676714236, 676787334, 676730928, 676755534, 676709486, 676783774, 676721808, 676769922, 676794770, 676703504,
676745376, 676702666, 676791176, 676782324, 676715228, 676753522, 676721532, 676711134, 676787348, 676783378, 676727398, 676754520, 676727772, 676778324, 676752158
